Tetrahydrofolate interconversion in Pelomicrobium methylotrophicum

Class: One-carbon metabolism. Proteins placed by automatic annotation (unreviewed entries).

Member: glycine hydroxymethyltransferase (EC 2.1.2.1). Genes: glyA (FR698_13900, A0A5C7EFP4)
  (6R)-5,10-methylene-5,6,7,8-tetrahydrofolate + glycine + H2O = (6S)-5,6,7,8-tetrahydrofolate + L-serine [RHEA:15481]
Member: formate--tetrahydrofolate ligase (EC 6.3.4.3). Genes: FR698_16720 (A0A5C7EH69)
  (6S)-5,6,7,8-tetrahydrofolate + formate + ATP = (6R)-10-formyltetrahydrofolate + ADP + phosphate [RHEA:20221]
Member: methylenetetrahydrofolate dehydrogenase (NADP(+)) (EC 1.5.1.5); methenyltetrahydrofolate cyclohydrolase (EC 3.5.4.9). Genes: folD (FR698_05590, A0A5C7EN65), folD (FR698_05305, A0A5C7EZ88)
  (6R)-5,10-methylene-5,6,7,8-tetrahydrofolate + NADP(+) = (6R)-5,10-methenyltetrahydrofolate + NADPH [RHEA:22812]
  (6R)-5,10-methenyltetrahydrofolate + H2O = (6R)-10-formyltetrahydrofolate + H(+) [RHEA:23700]
Member: methenyltetrahydrofolate cyclohydrolase (EC 3.5.4.9); methylenetetrahydrofolate dehydrogenase (NADP(+)) (EC 1.5.1.5). Genes: folD (FR698_16695, A0A5C7EFT5), folD (FR698_15945, A0A5C7EQ10)
  (6R)-5,10-methenyltetrahydrofolate + H2O = (6R)-10-formyltetrahydrofolate + H(+) [RHEA:23700]
  (6R)-5,10-methylene-5,6,7,8-tetrahydrofolate + NADP(+) = (6R)-5,10-methenyltetrahydrofolate + NADPH [RHEA:22812]
